Organism: Panicum hallii
Source: MapMan bin assignment (PLAZA 5.0)

Genes assigned to this bin (2):
- Pahal.7G002700
- Pahal.8G268500

MapMan bin: Cellular respiration > oxidative phosphorylation > alternative NAD(P)H dehydrogenase activities > mitochondrial uncoupling protein (PUMP)
Identifier: 2.4.2.3
Parent bin: Cellular respiration > oxidative phosphorylation > alternative NAD(P)H dehydrogenase activities
